Amino acid metabolism > biosynthesis > shikimate family > shikimate pathway > chorismate synthase
Cyanidioschyzon merolae, MapMan bin assignment (Mercator4 X4, Ensembl Plants 39)

Identifier: 4.1.5.1.6
Parent bin: Amino acid metabolism > biosynthesis > shikimate family > shikimate pathway

Genes assigned to this bin (1):
- CYME_CME064C (chorismate synthase)
